Path2Models BMID000000140726: Phenylpropanoid biosynthesis
Organism: Thalassiosira pseudonana CCMP1335
4 reactions and 2 genes.
The model assigns no subsystems; reactions are grouped by the KEGG pathway of their KEGG reaction, so a group may be only a fragment of its pathway. Arrows are two-way because the pipeline did not curate directions.

1. Donor:hydrogen-peroxide oxidoreductase, EC 1.11.1.21, 1.11.1.7
   4-hydroxycinnamyl alcohol <-> p-hydroxyphenyl lignin  (intracellular)
   Genes: THAPSDRAFT_11615

2. Donor:hydrogen-peroxide oxidoreductase, EC 1.11.1.21, 1.11.1.7
   coniferol <-> guaiacyl lignin  (intracellular)
   Genes: THAPSDRAFT_11615

3. Donor:hydrogen-peroxide oxidoreductase, EC 1.11.1.21, 1.11.1.7
   sinapyl alcohol <-> syringal lignin  (intracellular)
   Genes: THAPSDRAFT_11615

4. beta-D-Glucosyl-2-coumarinate glucohydrolase, EC 3.2.1.21
   H2O + cis-beta-D-glucosyl-2-hydroxycinnamate <-> cis-2-coumarate + D-glucopyranose  (intracellular)
   Genes: THAPSDRAFT_28413